Organism: Brassica rapa FPsc
Source: Brapa_FPscCyc table of 20180702 (computationally predicted pathway/genome database)

Steps:
1. UDP-N-acetyl-α-D-glucosamine + a (3R)-3-hydroxytetradecanoyl-[acp] => UDP-3-O-[(3R)-3-hydroxymyristoyl]-N-acetyl-α-D-glucosamine + a soluble [acyl-carrier protein] (EC 2.3.1.129)
   enzyme: UDP-N-acetylglucosamine acyltransferase, encoded by Brara.A00777, Brara.H01437
2. UDP-3-O-[(3R)-3-hydroxymyristoyl]-N-acetyl-α-D-glucosamine + H2O => UDP-3-O-[(3R)-3-hydroxymyristoyl]-α-D-glucosamine + acetate (EC 3.5.1.108)
   enzyme: UDP-3-O-acyl-N-acetylglucosamine deacetylase, encoded by Brara.H02091
3. a (3R)-3-hydroxytetradecanoyl-[acp] + UDP-3-O-[(3R)-3-hydroxymyristoyl]-α-D-glucosamine => UDP-2-N,3-O-bis[(3R)-3-hydroxytetradecanoyl]-α-D-glucosamine + a soluble [acyl-carrier protein] + H+ (EC 2.3.1.191)
   enzyme: UDP-3-O-(3-hydroxymyristoyl)glucosamine N-acyltransferase, encoded by Brara.I02138
4. H2O + UDP-2-N,3-O-bis[(3R)-3-hydroxytetradecanoyl]-α-D-glucosamine => 2 H+ + lipid X (E. coli) + UMP (EC 3.6.1.54)
   no enzyme is linked to this step in the database
5. lipid X (E. coli) + UDP-2-N,3-O-bis[(3R)-3-hydroxytetradecanoyl]-α-D-glucosamine => lipid A disaccharide (E. coli) + UDP + H+ (EC 2.4.1.182)
   enzyme: lipid A disaccharide synthase, encoded by Brara.G00443
6. lipid A disaccharide (E. coli) + ATP => lipid IVA (E. coli) + ADP + H+ (EC 2.7.1.130)
   enzyme: tetraacyldisaccharide 4'-kinase, encoded by Brara.B02777

Genes (6): Brara.A00777, Brara.H01437, Brara.H02091, Brara.I02138, Brara.G00443, Brara.B02777

Pathway name: lipid IVA biosynthesis

Identifier: NAGLIPASYN-PWY
Synonyms: lipid-A-precursor biosynthesis (E. coli)
Pathway class: Lipid IVA Biosynthesis
Linked pathways: UDP-N-acetyl-α-D-glucosamine -> UDP-N-acetyl-D-glucosamine biosynthesis I; lipid IVA (E. coli) -> Kdo transfer to lipid IVA I; a (3R)-3-hydroxytetradecanoyl-[acp] -> palmitate biosynthesis II (bacteria and plants)
Evidence in the reference record: experimental

Summary (from the reference record of this pathway):
Lipid A is a major cell envelop component of Gram-negative bacteria. There is no evidence of existence of lipid A in plants. However many gene homologous of the pathway have been identified from the Arabidopsis genome. It suggests that plants may use a similar pathway in synthesizing structural-similar compounds.
